Pathway: Teichoic acid biosynthesis - Rhizorhabdus dicambivorans
KEGG pathway rdi00552
Organism: Rhizorhabdus dicambivorans (Prokaryotes > Bacteria > Alphaproteobacteria > Rhizorhabdus)
Genes are placed on KEGG's reference pathway by orthology. The organism may not use every step.
Class: Metabolism > Glycan biosynthesis and metabolism

Reactions
- di-trans,poly-cis-Undecaprenyl diphosphate => di-trans,poly-cis-Undecaprenyl phosphate. di-trans,poly-cis-Undecaprenyl diphosphate + H2O <=> di-trans,poly-cis-Undecaprenyl phosphate + Orthophosphate (R05627, EC 3.6.1.27). Catalysed by undecaprenyl-diphosphatase: CMV14_15640.
